MapMan bin: Vesicle trafficking > exocytic trafficking > secretory vesicle trafficking > membrane trafficking factor (GFS9)
Species: Durio zibethinus
Database: MapMan bin assignment (PLAZA 5.0)
Identifier: 22.5.3.1
Parent bin: Vesicle trafficking > exocytic trafficking > secretory vesicle trafficking

Genes assigned to this bin (2):
- Duzib150G0495
- Duzib093G0565
